Organism: Sus scrofa

Inferred computationally, by protein orthology, from the curated human pathway; names of forms and residue numbers follow that pathway's proteins.

Steps:

1. Follistatin (FST) binds Activin
Activin A,AB,B + 2 Homologues of FST -> Activin A,AB,B:FST
Location: extracellular region
Where:
  Activin A,AB,B = any of INHBA dimer, INHBA:INHBB, INHBB dimer
  INHBA dimer = complex of 2 INHBA
  INHBA:INHBB = complex of INHBB, INHBA
  INHBB dimer = complex of 2 INHBB
  Homologues of FST = any of FST
  Activin A,AB,B:FST = complex of Activin A,AB,B, 2 Homologues of FST
PMID: 8033815, 16198295, 12697670, 7678220, 1592877

Participating genes (3): FST, INHBA, INHBB

Name of the pathway: Antagonism of Activin by Follistatin
Reactome R-SSC-2473224

Part of: Signaling by Activin

PMID: 19273500, 17229845, 7885475, 15451564